Organism: Mus musculus (translated from human by orthology)
Evidence: text mining, prediction, high-throughput screens or automatic expansion of pathway diagrams; not curated as such by hand

Text-mined or predicted regulation:
1. Prdm14 (PR domain zinc finger protein 14) regulates transcription of [this gene product] [PAZAR, DoRothEA confidence D; PMID 20953172]
2. Transcription factors without a cited paper, each regulates transcription of [this gene product]: Arid3a, Atf1, Atf3, Cdx2, Cebpb, Cebpg, Creb3, Esrra, Fosl2, Foxa2, Foxk2, Foxm1, Gata1, Gata6, Hmbox1, Ikzf1, Jun, Lef1, Lhx2, Mafb, Maff, Mafg, Mafk, Meis2, Nfic, Nr1h2, Nr2f2, Nr2f6, Onecut1, Pgr, Prox1, Rela, Rfx5, Rxra, Sp1, Tal1, Tcf7l2, Tead4, Terf2, Twist1, Zfp273, Zfp457, Zfp58, Zfp595, Zfp708, Zfp738, Zfp85, Znf318, Znf728 [ReMap, DoRothEA confidence D]; Cebpa, Fos [PAZAR, ReMap, DoRothEA confidence B]; Ctcf, Esr1, Ets1, Foxa1, Gata2, Mitf, Sox2, Stat1, Tfap2c [PAZAR, DoRothEA confidence D]; Fosl1, Jund [JASPAR, ReMap, DoRothEA confidence C]; Foxp1 [ARACNe-GTEx, PAZAR, DoRothEA confidence D]; Hnf4a [HOCOMOCO, JASPAR, PAZAR, ReMap, DoRothEA confidence B]; Nr3c1 [ARACNe-GTEx, ReMap, DoRothEA confidence C]; Otx2, Pbx2, Pdx1, Sox10 [HOCOMOCO, ReMap, DoRothEA confidence C]

Target: Mbnl2
Identifier: Q8C181
Protein name: Muscleblind-like protein 2